One subsystem of EMBL GEMs Pelobacter carbinolicus DSM 2380, a genome-scale metabolic model of Pelobacter carbinolicus DSM 2380: 139 reactions and 24 genes.
The model file names no subsystems; reactions are grouped by the subsystem or pathway that their identifiers have in BiGG, VMH, KEGG or MetaCyc, so a group may be only a fragment of its pathway.

1. Acyl-(acyl carrier protein):phosphate acyltransferase (C12:0)
   Dodecanoyl-ACP (n-C12:0ACP) + H+ + Phosphate -> Acyl carrier protein + Dodecanoly-phosphate (n-C12:0)  (cytosol)
   Genes: WP_041531700.1

2. Acyl-phosphate:glycerol-3-phosphate acyltransferase (C12:0)
   Dodecanoly-phosphate (n-C12:0) + Glycerol 3-phosphate -> 1-dodecanoyl-sn-glycerol 3-phosphate + H+ + Phosphate  (cytosol)
   Genes: WP_011340353.1

3. 1-tetradecanoyl-sn-glycerol 3-phosphate O-acyltransferase (n-C12:0), EC 2.3.1.51
   1-dodecanoyl-sn-glycerol 3-phosphate + Dodecanoyl-ACP (n-C12:0ACP) -> Acyl carrier protein + 1,2-didodecanoyl-sn-glycerol 3-phosphate  (cytosol)
   Genes: WP_011340346.1 or WP_011342441.1

4. CDP-diacylglycerol synthetase (n-C12:0), EC 2.7.7.41
   CTP + H+ + 1,2-didodecanoyl-sn-glycerol 3-phosphate -> CDP-1,2-didodecanoylglycerol + Diphosphate  (cytosol)
   Genes: WP_011341286.1 or WP_011342558.1 or WP_081425054.1

5. Phosphatidylglycerol synthase (n-C12:0), EC 2.7.8.5
   CDP-1,2-didodecanoylglycerol + Glycerol 3-phosphate -> CMP + H+ + Phosphatidylglycerophosphate (didodecanoyl, n-C12:0)  (cytosol)
   Genes: WP_011341031.1

6. Phosphatidylglycerol phosphate phosphatase (n-C14:0), EC 3.1.3.27
   H2O + Phosphatidylglycerophosphate (didodecanoyl, n-C12:0) -> Phosphatidylglycerol (didodecanoyl, n-C12:0) + Phosphate  (cytosol)
   Genes: WP_011342167.1

7. Phosphatidylserine syntase (n-C12:0), EC 2.7.8.8
   CDP-1,2-didodecanoylglycerol + L-Serine -> CMP + H+ + Phosphatidylserine (didodecanoyl, n-C12:0)  (cytosol)

8. Phosphatidylserine decarboxylase (n-C12:0), EC 4.1.1.65
   H+ + Phosphatidylserine (didodecanoyl, n-C12:0) -> CO2 + Phosphatidylethanolamine (didodecanoyl, n-C12:0)  (cytosol)
   Genes: WP_011341654.1 or WP_011342059.1

9. Acylphosphatase (C12:0)
   Dodecanoly-phosphate (n-C12:0) + H2O -> Dodecanoate (n-C12:0) + 2 H+ + Phosphate  (cytosol)
   Genes: WP_011341968.1

10. 2-acyl-glycerophospho-ethanolamine acyltransferase (n-C12:0)
   2-Acyl-sn-glycero-3-phosphoethanolamine (n-C12:0) + ATP + Dodecanoate (n-C12:0) -> AMP + Phosphatidylethanolamine (didodecanoyl, n-C12:0) + Diphosphate  (cytosol)
   Genes: WP_011342556.1 or WP_011342559.1

11. 2-acyl-glycerophospho-glycerol acyltransferase (n-C12:0)
   2-Acyl-sn-glycero-3-phosphoglycerol (n-C12:0) + ATP + Dodecanoate (n-C12:0) -> AMP + Phosphatidylglycerol (didodecanoyl, n-C12:0) + Diphosphate  (cytosol)
   Genes: WP_011342556.1 or WP_011342559.1

12. Acyl-(acyl carrier protein):phosphate acyltransferase (C14:0)
   H+ + Myristoyl-ACP (n-C14:0ACP) + Phosphate -> Acyl carrier protein + Tetradecanoyl-phosphate (n-C14:0)  (cytosol)
   Genes: WP_041531700.1

13. Acyl-phosphate:glycerol-3-phosphate acyltransferase (C14:0)
   Glycerol 3-phosphate + Tetradecanoyl-phosphate (n-C14:0) -> 1-tetradecanoyl-sn-glycerol 3-phosphate + H+ + Phosphate  (cytosol)
   Genes: WP_011340353.1

14. 1-tetradecanoyl-sn-glycerol 3-phosphate O-acyltransferase (n-C14:0), EC 2.3.1.51
   1-tetradecanoyl-sn-glycerol 3-phosphate + Myristoyl-ACP (n-C14:0ACP) -> Acyl carrier protein + 1,2-ditetradecanoyl-sn-glycerol 3-phosphate  (cytosol)
   Genes: WP_011340346.1 or WP_011342441.1

15. CDP-diacylglycerol synthetase (n-C14:0), EC 2.7.7.41
   CTP + H+ + 1,2-ditetradecanoyl-sn-glycerol 3-phosphate -> CDP-1,2-ditetradecanoylglycerol + Diphosphate  (cytosol)
   Genes: WP_011341286.1 or WP_011342558.1 or WP_081425054.1

16. Phosphatidylglycerol synthase (n-C14:0)
   CDP-1,2-ditetradecanoylglycerol + Glycerol 3-phosphate -> CMP + H+ + Phosphatidylglycerophosphate (ditetradecanoyl, n-C14:0)  (cytosol)
   Genes: WP_011341031.1

17. Phosphatidylglycerol phosphate phosphatase (n-C14:0)
   H2O + Phosphatidylglycerophosphate (ditetradecanoyl, n-C14:0) -> Phosphatidylglycerol (ditetradecanoyl, n-C14:0) + Phosphate  (cytosol)
   Genes: WP_011342167.1

18. Phosphatidylserine syntase (n-C14:0)
   CDP-1,2-ditetradecanoylglycerol + L-Serine -> CMP + H+ + Phosphatidylserine (ditetradecanoyl, n-C14:0)  (cytosol)

19. Phosphatidylserine decarboxylase (n-C14:0)
   H+ + Phosphatidylserine (ditetradecanoyl, n-C14:0) -> CO2 + Phosphatidylethanolamine (ditetradecanoyl, n-C14:0)  (cytosol)
   Genes: WP_011341654.1 or WP_011342059.1

20. Acylphosphatase (C14:0)
   H2O + Tetradecanoyl-phosphate (n-C14:0) -> 2 H+ + Phosphate + Tetradecanoate (n-C14:0)  (cytosol)
   Genes: WP_011341968.1

21. 2-acyl-glycerophospho-ethanolamine acyltransferase (n-C14:0)
   2-Acyl-sn-glycero-3-phosphoethanolamine (n-C14:0) + ATP + Tetradecanoate (n-C14:0) -> AMP + Phosphatidylethanolamine (ditetradecanoyl, n-C14:0) + Diphosphate  (cytosol)
   Genes: WP_011342556.1 or WP_011342559.1

22. 2-acyl-glycerophospho-glycerol acyltransferase (n-C14:0)
   2-Acyl-sn-glycero-3-phosphoglycerol (n-C14:0) + ATP + Tetradecanoate (n-C14:0) -> AMP + Phosphatidylglycerol (ditetradecanoyl, n-C14:0) + Diphosphate  (cytosol)
   Genes: WP_011342556.1 or WP_011342559.1

23. Acyl-(acyl carrier protein):phosphate acyltransferase (C14:1)
   H+ + Phosphate + Cis-tetradec-7-enoyl-[acyl-carrier protein] (n-C14:1) -> Acyl carrier protein + Tetradecanoyl-phosphate (n-C14:1)  (cytosol)
   Genes: WP_041531700.1

24. Acyl-phosphate:glycerol-3-phosphate acyltransferase (C14:1)
   Glycerol 3-phosphate + Tetradecanoyl-phosphate (n-C14:1) -> 1-tetradec-7-enoyl-sn-glycerol 3-phosphate + H+ + Phosphate  (cytosol)
   Genes: WP_011340353.1

25. 1-tetradec-7-enoyl-sn-glycerol 3-phosphate O-acyltransferase (n-C14:1), EC 2.3.1.51
   1-tetradec-7-enoyl-sn-glycerol 3-phosphate + Cis-tetradec-7-enoyl-[acyl-carrier protein] (n-C14:1) -> Acyl carrier protein + 1,2-ditetradec-7-enoyl-sn-glycerol 3-phosphate  (cytosol)
   Genes: WP_011340346.1

26. CDP-diacylglycerol synthetase (n-C14:1), EC 2.7.7.41
   CTP + H+ + 1,2-ditetradec-7-enoyl-sn-glycerol 3-phosphate -> CDP-1,2-ditetradec-7-enoylglycerol + Diphosphate  (cytosol)
   Genes: WP_011342558.1 or WP_081425054.1

27. Phosphatidylglycerol synthase (n-C14:1)
   CDP-1,2-ditetradec-7-enoylglycerol + Glycerol 3-phosphate -> CMP + H+ + Phosphatidylglycerophosphate (ditetradec-7-enoyl, n-C14:1)  (cytosol)
   Genes: WP_011341031.1

28. Phosphatidylglycerol phosphate phosphatase (n-C14:1)
   H2O + Phosphatidylglycerophosphate (ditetradec-7-enoyl, n-C14:1) -> Phosphatidylglycerol (ditetradec-7-enoyl, n-C14:1) + Phosphate  (cytosol)
   Genes: WP_011342167.1

29. Phosphatidylserine syntase (n-C14:1)
   CDP-1,2-ditetradec-7-enoylglycerol + L-Serine -> CMP + H+ + Phosphatidylserine (ditetradec-7-enoyl, n-C14:1)  (cytosol)

30. Phosphatidylserine decarboxylase (n-C14:1)
   H+ + Phosphatidylserine (ditetradec-7-enoyl, n-C14:1) -> CO2 + Phosphatidylethanolamine (ditetradec-7-enoyl, n-C14:1)  (cytosol)
   Genes: WP_011341654.1 or WP_011342059.1

31. Acylphosphatase (C14:1)
   H2O + Tetradecanoyl-phosphate (n-C14:1) -> 2 H+ + Phosphate + Tetradecenoate (n-C14:1)  (cytosol)
   Genes: WP_011341968.1

32. 2-acyl-glycerophospho-ethanolamine acyltransferase (n-C14:1)
   2-Acyl-sn-glycero-3-phosphoethanolamine (n-C14:1) + ATP + Tetradecenoate (n-C14:1) -> AMP + Phosphatidylethanolamine (ditetradec-7-enoyl, n-C14:1) + Diphosphate  (cytosol)
   Genes: WP_011342556.1 or WP_011342559.1

33. 2-acyl-glycerophospho-glycerol acyltransferase (n-C14:1)
   2-Acyl-sn-glycero-3-phosphoglycerol (n-C14:1) + ATP + Tetradecenoate (n-C14:1) -> AMP + Phosphatidylglycerol (ditetradec-7-enoyl, n-C14:1) + Diphosphate  (cytosol)
   Genes: WP_011342556.1 or WP_011342559.1

34. Acyl-(acyl carrier protein):phosphate acyltransferase (C16:0)
   H+ + Palmitoyl-ACP (n-C16:0ACP) + Phosphate -> Acyl carrier protein + Hexadecanoyl-phosphate (n-C16:0)  (cytosol)
   Genes: WP_041531700.1

35. Acyl-phosphate:glycerol-3-phosphate acyltransferase (C16:0)
   Glycerol 3-phosphate + Hexadecanoyl-phosphate (n-C16:0) -> 1-hexadecanoyl-sn-glycerol 3-phosphate + H+ + Phosphate  (cytosol)
   Genes: WP_011340353.1

36. 1-hexadecanoyl-sn-glycerol 3-phosphate O-acyltransferase (n-C16:0), EC 2.3.1.51
   1-hexadecanoyl-sn-glycerol 3-phosphate + Palmitoyl-ACP (n-C16:0ACP) -> Acyl carrier protein + 1,2-dihexadecanoyl-sn-glycerol 3-phosphate  (cytosol)
   Genes: WP_011340346.1 or WP_011342441.1

37. CDP-diacylglycerol synthetase (n-C16:0), EC 2.7.7.41
   CTP + H+ + 1,2-dihexadecanoyl-sn-glycerol 3-phosphate -> CDP-1,2-dihexadecanoylglycerol + Diphosphate  (cytosol)
   Genes: WP_011341286.1 or WP_011342558.1 or WP_081425054.1

38. Phosphatidylglycerol synthase (n-C16:0), EC 2.7.8.5
   CDP-1,2-dihexadecanoylglycerol + Glycerol 3-phosphate -> CMP + H+ + Phosphatidylglycerophosphate (dihexadecanoyl, n-C16:0)  (cytosol)
   Genes: WP_011341031.1

39. Phosphatidylglycerol phosphate phosphatase (n-C16:0), EC 3.1.3.27
   H2O + Phosphatidylglycerophosphate (dihexadecanoyl, n-C16:0) -> Phosphatidylglycerol (dihexadecanoyl, n-C16:0) + Phosphate  (cytosol)
   Genes: WP_011342167.1

40. Phosphatidylserine syntase (n-C16:0), EC 2.7.8.8
   CDP-1,2-dihexadecanoylglycerol + L-Serine -> CMP + H+ + Phosphatidylserine (dihexadecanoyl, n-C16:0)  (cytosol)

41. Phosphatidylserine decarboxylase (n-C16:0), EC 4.1.1.65
   H+ + Phosphatidylserine (dihexadecanoyl, n-C16:0) -> CO2 + Phosphatidylethanolamine (dihexadecanoyl, n-C16:0)  (cytosol)
   Genes: WP_011341654.1 or WP_011342059.1

42. Acylphosphatase (C16:0)
   H2O + Hexadecanoyl-phosphate (n-C16:0) -> 2 H+ + Hexadecanoate (n-C16:0) + Phosphate  (cytosol)
   Genes: WP_011341968.1

43. 2-acyl-glycerophospho-ethanolamine acyltransferase (n-C16:0), EC 2.3.1.40
   2-Acyl-sn-glycero-3-phosphoethanolamine (n-C16:0) + ATP + Hexadecanoate (n-C16:0) -> AMP + Phosphatidylethanolamine (dihexadecanoyl, n-C16:0) + Diphosphate  (cytosol)
   Genes: WP_011342556.1 or WP_011342559.1

44. 2-acyl-glycerophospho-glycerol acyltransferase (n-C16:0)
   2-Acyl-sn-glycero-3-phosphoglycerol (n-C16:0) + ATP + Hexadecanoate (n-C16:0) -> AMP + Phosphatidylglycerol (dihexadecanoyl, n-C16:0) + Diphosphate  (cytosol)
   Genes: WP_011342556.1 or WP_011342559.1

45. Acyl-(acyl carrier protein):phosphate acyltransferase (C16:1)
   H+ + Cis-hexadec-9-enoyl-[acyl-carrier protein] (n-C16:1) + Phosphate -> Acyl carrier protein + Hexadecanoyl-phosphate (n-C16:1)  (cytosol)
   Genes: WP_041531700.1

46. Acyl-phosphate:glycerol-3-phosphate acyltransferase (C16:1)
   Glycerol 3-phosphate + Hexadecanoyl-phosphate (n-C16:1) -> 1-hexadec-9-enoyl-sn-glycerol 3-phosphate + H+ + Phosphate  (cytosol)
   Genes: WP_011340353.1

47. 1-hexadec-7-enoyl-sn-glycerol 3-phosphate O-acyltransferase (n-C16:1), EC 2.3.1.51
   1-hexadec-9-enoyl-sn-glycerol 3-phosphate + Cis-hexadec-9-enoyl-[acyl-carrier protein] (n-C16:1) -> Acyl carrier protein + 1,2-dihexadec-9-enoyl-sn-glycerol 3-phosphate  (cytosol)
   Genes: WP_011340346.1 or WP_011342441.1

48. CDP-diacylglycerol synthetase (n-C16:1), EC 2.7.7.41
   CTP + H+ + 1,2-dihexadec-9-enoyl-sn-glycerol 3-phosphate -> CDP-1,2-dihexadec-9-enoylglycerol + Diphosphate  (cytosol)
   Genes: WP_011341286.1 or WP_011342558.1 or WP_081425054.1

49. Phosphatidylglycerol synthase (n-C16:1), EC 2.7.8.5
   CDP-1,2-dihexadec-9-enoylglycerol + Glycerol 3-phosphate -> CMP + H+ + Phosphatidylglycerophosphate (dihexadec-9-enoyl, n-C16:1)  (cytosol)
   Genes: WP_011341031.1

50. Phosphatidylglycerol phosphate phosphatase (n-C16:1), EC 3.1.3.27
   H2O + Phosphatidylglycerophosphate (dihexadec-9-enoyl, n-C16:1) -> Phosphatidylglycerol (dihexadec-9-enoyl, n-C16:1) + Phosphate  (cytosol)
   Genes: WP_011342167.1

51. Phosphatidylserine syntase (n-C16:1), EC 2.7.8.8
   CDP-1,2-dihexadec-9-enoylglycerol + L-Serine -> CMP + H+ + Phosphatidylserine (dihexadec-9-enoyl, n-C16:1)  (cytosol)

52. Phosphatidylserine decarboxylase (n-C16:1), EC 4.1.1.65
   H+ + Phosphatidylserine (dihexadec-9-enoyl, n-C16:1) -> CO2 + Phosphatidylethanolamine (dihexadec-9enoyl, n-C16:1)  (cytosol)
   Genes: WP_011341654.1 or WP_011342059.1

53. Acylphosphatase (C16:1)
   H2O + Hexadecanoyl-phosphate (n-C16:1) -> 2 H+ + Hexadecenoate (n-C16:1) + Phosphate  (cytosol)
   Genes: WP_011341968.1

54. 2-acyl-glycerophospho-ethanolamine acyltransferase (n-C16:1)
   2-Acyl-sn-glycero-3-phosphoethanolamine (n-C16:1) + ATP + Hexadecenoate (n-C16:1) -> AMP + Phosphatidylethanolamine (dihexadec-9enoyl, n-C16:1) + Diphosphate  (cytosol)
   Genes: WP_011342556.1 or WP_011342559.1

55. 2-acyl-glycerophospho-glycerol acyltransferase (n-C16:1)
   2-Acyl-sn-glycero-3-phosphoglycerol (n-C16:1) + ATP + Hexadecenoate (n-C16:1) -> AMP + Phosphatidylglycerol (dihexadec-9-enoyl, n-C16:1) + Diphosphate  (cytosol)
   Genes: WP_011342556.1 or WP_011342559.1

56. Acyl-(acyl carrier protein):phosphate acyltransferase (C18:0)
   H+ + Octadecanoyl-ACP (n-C18:0ACP) + Phosphate -> Acyl carrier protein + Octadecanoyl-phosphate (n-C18:0)  (cytosol)
   Genes: WP_041531700.1

57. Acyl-phosphate:glycerol-3-phosphate acyltransferase (C18:0)
   Glycerol 3-phosphate + Octadecanoyl-phosphate (n-C18:0) -> 1-octadecanoyl-sn-glycerol 3-phosphate + H+ + Phosphate  (cytosol)
   Genes: WP_011340353.1

58. 1-octadecanoyl-sn-glycerol 3-phosphate O-acyltransferase (n-C18:0), EC 2.3.1.51
   1-octadecanoyl-sn-glycerol 3-phosphate + Octadecanoyl-ACP (n-C18:0ACP) -> Acyl carrier protein + 1,2-dioctadecanoyl-sn-glycerol 3-phosphate  (cytosol)
   Genes: WP_011340346.1 or WP_011342441.1

59. CDP-diacylglycerol synthetase (n-C18:0), EC 2.7.7.41
   CTP + H+ + 1,2-dioctadecanoyl-sn-glycerol 3-phosphate -> CDP-1,2-dioctadecanoylglycerol + Diphosphate  (cytosol)
   Genes: WP_011341286.1 or WP_011342558.1 or WP_081425054.1

60. Phosphatidylglycerol synthase (n-C18:0), EC 2.7.8.5
   CDP-1,2-dioctadecanoylglycerol + Glycerol 3-phosphate -> CMP + H+ + Phosphatidylglycerophosphate (dioctadecanoyl, n-C18:0)  (cytosol)
   Genes: WP_011341031.1

61. Phosphatidylglycerol phosphate phosphatase (n-C18:0), EC 3.1.3.27
   H2O + Phosphatidylglycerophosphate (dioctadecanoyl, n-C18:0) -> Phosphatidylglycerol (dioctadecanoyl, n-C18:0) + Phosphate  (cytosol)
   Genes: WP_011342167.1

62. Phosphatidylserine syntase (n-C18:0), EC 2.7.8.8
   CDP-1,2-dioctadecanoylglycerol + L-Serine -> CMP + H+ + Phosphatidylserine (dioctadecanoyl, n-C18:0)  (cytosol)

63. Phosphatidylserine decarboxylase (n-C18:0), EC 4.1.1.65
   H+ + Phosphatidylserine (dioctadecanoyl, n-C18:0) -> CO2 + Phosphatidylethanolamine (dioctadecanoyl, n-C18:0)  (cytosol)
   Genes: WP_011341654.1 or WP_011342059.1

64. Acylphosphatase (C18:0)
   H2O + Octadecanoyl-phosphate (n-C18:0) -> 2 H+ + Octadecanoate (n-C18:0) + Phosphate  (cytosol)
   Genes: WP_011341968.1

65. 2-acyl-glycerophospho-ethanolamine acyltransferase (n-C18:0), EC 2.3.1.40
   2-Acyl-sn-glycero-3-phosphoethanolamine (n-C18:0) + ATP + Octadecanoate (n-C18:0) -> AMP + Phosphatidylethanolamine (dioctadecanoyl, n-C18:0) + Diphosphate  (cytosol)
   Genes: WP_011342556.1 or WP_011342559.1

66. 2-acyl-glycerophospho-glycerol acyltransferase (n-C18:0)
   2-Acyl-sn-glycero-3-phosphoglycerol (n-C18:0) + ATP + Octadecanoate (n-C18:0) -> AMP + Phosphatidylglycerol (dioctadecanoyl, n-C18:0) + Diphosphate  (cytosol)
   Genes: WP_011342556.1 or WP_011342559.1

67. Acyl-(acyl carrier protein):phosphate acyltransferase (C18:1)
   H+ + Cis-octadec-11-enoyl-[acyl-carrier protein] (n-C18:1) + Phosphate -> Acyl carrier protein + Octadecanoyl-phosphate (n-C18:1)  (cytosol)
   Genes: WP_041531700.1

68. Acyl-phosphate:glycerol-3-phosphate acyltransferase (C18:1)
   Glycerol 3-phosphate + Octadecanoyl-phosphate (n-C18:1) -> 1-octadec-11-enoyl-sn-glycerol 3-phosphate + H+ + Phosphate  (cytosol)
   Genes: WP_011340353.1

69. 1-octadec-7-enoyl-sn-glycerol 3-phosphate O-acyltransferase (n-C18:1), EC 2.3.1.51
   1-octadec-11-enoyl-sn-glycerol 3-phosphate + Cis-octadec-11-enoyl-[acyl-carrier protein] (n-C18:1) -> Acyl carrier protein + 1,2-dioctadec-11-enoyl-sn-glycerol 3-phosphate  (cytosol)
   Genes: WP_011340346.1 or WP_011342441.1

70. CDP-diacylglycerol synthetase (n-C18:1), EC 2.7.7.41
   CTP + H+ + 1,2-dioctadec-11-enoyl-sn-glycerol 3-phosphate -> CDP-1,2-dioctadec-11-enoylglycerol + Diphosphate  (cytosol)
   Genes: WP_011341286.1 or WP_011342558.1 or WP_081425054.1

71. Phosphatidylglycerol synthase (n-C18:1), EC 2.7.8.5
   CDP-1,2-dioctadec-11-enoylglycerol + Glycerol 3-phosphate -> CMP + H+ + Phosphatidylglycerophosphate (dioctadec-11-enoyl, n-C18:1)  (cytosol)
   Genes: WP_011341031.1

72. Phosphatidylglycerol phosphate phosphatase (n-C18:1), EC 3.1.3.27
   H2O + Phosphatidylglycerophosphate (dioctadec-11-enoyl, n-C18:1) -> Phosphatidylglycerol (dioctadec-11-enoyl, n-C18:1) + Phosphate  (cytosol)
   Genes: WP_011342167.1

73. Phosphatidylserine syntase (n-C18:1), EC 2.7.8.8
   CDP-1,2-dioctadec-11-enoylglycerol + L-Serine -> CMP + H+ + Phosphatidylserine (dioctadec-11-enoyl, n-C18:1)  (cytosol)

74. Phosphatidylserine decarboxylase (n-C18:1), EC 4.1.1.65
   H+ + Phosphatidylserine (dioctadec-11-enoyl, n-C18:1) -> CO2 + Phosphatidylethanolamine (dioctadec-11-enoyl, n-C18:1)  (cytosol)
   Genes: WP_011341654.1 or WP_011342059.1

75. Acylphosphatase (C18:1)
   H2O + Octadecanoyl-phosphate (n-C18:1) -> 2 H+ + Octadecenoate (n-C18:1) + Phosphate  (cytosol)
   Genes: WP_011341968.1

76. 2-acyl-glycerophospho-ethanolamine acyltransferase (n-C18:1)
   2-Acyl-sn-glycero-3-phosphoethanolamine (n-C18:1) + ATP + Octadecenoate (n-C18:1) -> AMP + Phosphatidylethanolamine (dioctadec-11-enoyl, n-C18:1) + Diphosphate  (cytosol)
   Genes: WP_011342556.1 or WP_011342559.1

77. 2-acyl-glycerophospho-glycerol acyltransferase (n-C18:1)
   2-Acyl-sn-glycero-3-phosphoglycerol (n-C18:1) + ATP + Octadecenoate (n-C18:1) -> AMP + Phosphatidylglycerol (dioctadec-11-enoyl, n-C18:1) + Diphosphate  (cytosol)
   Genes: WP_011342556.1 or WP_011342559.1

78. Diacylglycerol kinase (n-C12:0)
   1,2-Diacyl-sn-glycerol (didodecanoyl, n-C12:0) + ATP -> ADP + H+ + 1,2-didodecanoyl-sn-glycerol 3-phosphate  (cytosol)
   Genes: WP_011340095.1 or WP_011340957.1

79. Diacylglycerol kinase (n-C16:1)
   1,2-Diacyl-sn-glycerol (dihexadec-9-enoyl, n-C16:1) + ATP -> ADP + H+ + 1,2-dihexadec-9-enoyl-sn-glycerol 3-phosphate  (cytosol)
   Genes: WP_011340095.1 or WP_011340957.1

80. Diacylglycerol kinase (n-C18:1)
   1,2-Diacyl-sn-glycerol (dioctadec-11-enoyl, n-C18:1) + ATP -> ADP + H+ + 1,2-dioctadec-11-enoyl-sn-glycerol 3-phosphate  (cytosol)
   Genes: WP_011340095.1 or WP_011340957.1

81. Lysophospholipase L2 (2-acylglycerophosphoethanolamine, n-C12:0)
   2-Acyl-sn-glycero-3-phosphoethanolamine (n-C12:0) + H2O -> Dodecanoate (n-C12:0) + Sn-Glycero-3-phosphoethanolamine + H+  (cytosol)

82. Glycerophosphodiester phosphodiesterase (Glycerophosphoethanolamine), EC 3.1.4.46
   Sn-Glycero-3-phosphoethanolamine + H2O -> Ethanolamine + Glycerol 3-phosphate + H+  (cytosol)
   Genes: WP_011341598.1 or WP_081425074.1

83. Glycerol-3-phosphate dehydrogenase (NAD), EC 1.1.1.94
   Glycerol 3-phosphate + NAD+ <-> Dihydroxyacetone phosphate + H+ + NADH  (cytosol)
   Genes: WP_011339652.1

84. Lysophospholipase L2 (2-acylglycerophosphoethanolamine, n-C14:0)
   2-Acyl-sn-glycero-3-phosphoethanolamine (n-C14:0) + H2O -> Sn-Glycero-3-phosphoethanolamine + H+ + Tetradecanoate (n-C14:0)  (cytosol)

85. Lysophospholipase L2 (2-acylglycerophosphoethanolamine, n-C14:1)
   2-Acyl-sn-glycero-3-phosphoethanolamine (n-C14:1) + H2O -> Sn-Glycero-3-phosphoethanolamine + H+ + Tetradecenoate (n-C14:1)  (cytosol)

86. Lysophospholipase L2 (2-acylglycerophosphoglycerol, n-C14:1)
   2-Acyl-sn-glycero-3-phosphoglycerol (n-C14:1) + H2O -> Glycerophosphoglycerol + H+ + Tetradecenoate (n-C14:1)  (cytosol)

87. Glycerophosphodiester phosphodiesterase (Glycerophosphoglycerol), EC 3.1.4.46
   Glycerophosphoglycerol + H2O -> Glycerol + Glycerol 3-phosphate + H+  (cytosol)
   Genes: WP_081425074.1

88. Phosphatidylglycerol phosphate phosphatase (periplasm, n-C14:0), EC 3.1.3.27
   H2O + Phosphatidylglycerophosphate (didodecanoyl, n-C12:0) -> Phosphatidylglycerol (didodecanoyl, n-C12:0) + Phosphate  (periplasm)
   Genes: WP_011342167.1

89. Cardiolipin synthase (periplasmic, n-C12:0)
   2 Phosphatidylglycerol (didodecanoyl, n-C12:0) <-> Cardiolipin (tetradodecanoyl, n-C12:0) + Glycerol  (periplasm)
   Genes: WP_011339941.1 or WP_011340196.1 or WP_052643412.1

90. Cardiolipin hydrolase (periplasm, n-C12:0)
   Cardiolipin (tetradodecanoyl, n-C12:0) + H2O -> H+ + 1,2-didodecanoyl-sn-glycerol 3-phosphate + Phosphatidylglycerol (didodecanoyl, n-C12:0)  (periplasm)

91. Phosphatidate phosphatase (periplasmic, n-C12:0)
   H2O + 1,2-didodecanoyl-sn-glycerol 3-phosphate -> 1,2-Diacyl-sn-glycerol (didodecanoyl, n-C12:0) + Phosphate  (periplasm)

92. Phospholipase A2 (phosphatidate, n-C12:0) (periplasm), EC 3.1.1.4
   H2O + 1,2-didodecanoyl-sn-glycerol 3-phosphate -> 1-dodecanoyl-sn-glycerol 3-phosphate + Dodecanoate (n-C12:0) + H+  (periplasm)

93. Lysophospholipase L1 (2-acylglycerophosphotidate, n-C12:0) (periplasm), EC 3.1.1.5
   1-dodecanoyl-sn-glycerol 3-phosphate + H2O -> Dodecanoate (n-C12:0) + Glycerol 3-phosphate + H+  (periplasm)
   Genes: WP_011340112.1 or WP_011342526.1

94. Phospholipase A1 (phosphatidylglycerol, n-C12:0) (periplasm)
   H2O + Phosphatidylglycerol (didodecanoyl, n-C12:0) -> 2-Acyl-sn-glycero-3-phosphoglycerol (n-C12:0) + Dodecanoate (n-C12:0) + H+  (periplasm)

95. Cardiolipin synthase (periplasmic, n-C14:0)
   2 Phosphatidylglycerol (ditetradecanoyl, n-C14:0) <-> Cardiolipin (tetratetradecanoyl, n-C14:0) + Glycerol  (periplasm)
   Genes: WP_011339941.1 or WP_011340196.1 or WP_052643412.1

96. Cardiolipin hydrolase (periplasm, n-C14:0)
   Cardiolipin (tetratetradecanoyl, n-C14:0) + H2O -> H+ + 1,2-ditetradecanoyl-sn-glycerol 3-phosphate + Phosphatidylglycerol (ditetradecanoyl, n-C14:0)  (periplasm)

97. Phospholipase A2 (phosphatidate, n-C14:0) (periplasm), EC 3.1.1.4
   H2O + 1,2-ditetradecanoyl-sn-glycerol 3-phosphate -> 1-tetradecanoyl-sn-glycerol 3-phosphate + H+ + Tetradecanoate (n-C14:0)  (periplasm)

98. Lysophospholipase L1 (2-acylglycerophosphotidate, n-C14:0) (periplasm), EC 3.1.1.5
   1-tetradecanoyl-sn-glycerol 3-phosphate + H2O -> Glycerol 3-phosphate + H+ + Tetradecanoate (n-C14:0)  (periplasm)
   Genes: WP_011340112.1 or WP_011342526.1

99. Phospholipase A1 (phosphatidylglycerol, n-C14:0) (periplasm)
   H2O + Phosphatidylglycerol (ditetradecanoyl, n-C14:0) -> 2-Acyl-sn-glycero-3-phosphoglycerol (n-C14:0) + H+ + Tetradecanoate (n-C14:0)  (periplasm)

100. Cardiolipin synthase (periplasmic, n-C14:1)
   2 Phosphatidylglycerol (ditetradec-7-enoyl, n-C14:1) <-> Cardiolipin (tetratetradec-7-enoyl, n-C14:1) + Glycerol  (periplasm)
   Genes: WP_011339941.1 or WP_011340196.1 or WP_052643412.1

101. Cardiolipin hydrolase (periplasm, n-C14:1)
   Cardiolipin (tetratetradec-7-enoyl, n-C14:1) + H2O -> H+ + 1,2-ditetradec-7-enoyl-sn-glycerol 3-phosphate + Phosphatidylglycerol (ditetradec-7-enoyl, n-C14:1)  (periplasm)

102. Phospholipase A2 (phosphatidate, n-C14:1) (periplasm), EC 3.1.1.4
   H2O + 1,2-ditetradec-7-enoyl-sn-glycerol 3-phosphate -> 1-tetradec-7-enoyl-sn-glycerol 3-phosphate + H+ + Tetradecenoate (n-C14:1)  (periplasm)

103. Lysophospholipase L1 (2-acylglycerophosphotidate, n-C14:1) (periplasm), EC 3.1.1.5
   1-tetradec-7-enoyl-sn-glycerol 3-phosphate + H2O -> Glycerol 3-phosphate + H+ + Tetradecenoate (n-C14:1)  (periplasm)
   Genes: WP_011340112.1 or WP_011342526.1

104. Phospholipase A1 (phosphatidylglycerol, n-C14:1) (periplasm)
   H2O + Phosphatidylglycerol (ditetradec-7-enoyl, n-C14:1) -> 2-Acyl-sn-glycero-3-phosphoglycerol (n-C14:1) + H+ + Tetradecenoate (n-C14:1)  (periplasm)

105. Cardiolipin synthase (periplasmic, n-C16:0)
   2 Phosphatidylglycerol (dihexadecanoyl, n-C16:0) <-> Cardiolipin (tetrahexadecanoyl, n-C16:0) + Glycerol  (periplasm)
   Genes: WP_011339941.1 or WP_011340196.1 or WP_052643412.1

106. Cardiolipin hydrolase (periplasm, n-C16:0)
   Cardiolipin (tetrahexadecanoyl, n-C16:0) + H2O -> H+ + 1,2-dihexadecanoyl-sn-glycerol 3-phosphate + Phosphatidylglycerol (dihexadecanoyl, n-C16:0)  (periplasm)

107. Phospholipase A2 (phosphatidate, n-C16:0) (periplasm), EC 3.1.1.4
   H2O + 1,2-dihexadecanoyl-sn-glycerol 3-phosphate -> 1-hexadecanoyl-sn-glycerol 3-phosphate + H+ + Hexadecanoate (n-C16:0)  (periplasm)

108. Lysophospholipase L1 (2-acylglycerophosphotidate, n-C16:0) (periplasm), EC 3.1.1.5
   1-hexadecanoyl-sn-glycerol 3-phosphate + H2O -> Glycerol 3-phosphate + H+ + Hexadecanoate (n-C16:0)  (periplasm)
   Genes: WP_011340112.1 or WP_011342526.1

109. Phospholipase A1 (phosphatidylglycerol, n-C16:0) (periplasm)
   H2O + Phosphatidylglycerol (dihexadecanoyl, n-C16:0) -> 2-Acyl-sn-glycero-3-phosphoglycerol (n-C16:0) + H+ + Hexadecanoate (n-C16:0)  (periplasm)

110. Cardiolipin synthase (periplasmic, n-C16:1)
   2 Phosphatidylglycerol (dihexadec-9-enoyl, n-C16:1) <-> Cardiolipin (tetrahexadec-9-enoyl, n-C16:1) + Glycerol  (periplasm)
   Genes: WP_011339941.1 or WP_011340196.1 or WP_052643412.1

111. Cardiolipin hydrolase (periplasm, n-C16:1)
   Cardiolipin (tetrahexadec-9-enoyl, n-C16:1) + H2O -> H+ + 1,2-dihexadec-9-enoyl-sn-glycerol 3-phosphate + Phosphatidylglycerol (dihexadec-9-enoyl, n-C16:1)  (periplasm)

112. Phospholipase A2 (phosphatidate, n-C16:1) (periplasm)
   H2O + 1,2-dihexadec-9-enoyl-sn-glycerol 3-phosphate -> 1-hexadec-9-enoyl-sn-glycerol 3-phosphate + H+ + Hexadecenoate (n-C16:1)  (periplasm)

113. Lysophospholipase L1 (2-acylglycerophosphotidate, n-C16:1) (periplasm)
   1-hexadec-9-enoyl-sn-glycerol 3-phosphate + H2O -> Glycerol 3-phosphate + H+ + Hexadecenoate (n-C16:1)  (periplasm)
   Genes: WP_011340112.1 or WP_011342526.1

114. Phospholipase A1 (phosphatidylglycerol, n-C16:1) (periplasm)
   H2O + Phosphatidylglycerol (dihexadec-9-enoyl, n-C16:1) -> 2-Acyl-sn-glycero-3-phosphoglycerol (n-C16:1) + H+ + Hexadecenoate (n-C16:1)  (periplasm)

115. Cardiolipin synthase (periplasmic, n-C18:0)
   2 Phosphatidylglycerol (dioctadecanoyl, n-C18:0) <-> Cardiolipin (tetraoctadecanoyl, n-C18:0) + Glycerol  (periplasm)
   Genes: WP_011339941.1 or WP_011340196.1 or WP_052643412.1

116. Cardiolipin hydrolase (periplasm, n-C18:0)
   Cardiolipin (tetraoctadecanoyl, n-C18:0) + H2O -> H+ + 1,2-dioctadecanoyl-sn-glycerol 3-phosphate + Phosphatidylglycerol (dioctadecanoyl, n-C18:0)  (periplasm)

117. Phospholipase A2 (phosphatidate, n-C18:0) (periplasm), EC 3.1.1.4
   H2O + 1,2-dioctadecanoyl-sn-glycerol 3-phosphate -> 1-octadecanoyl-sn-glycerol 3-phosphate + H+ + Octadecanoate (n-C18:0)  (periplasm)

118. Lysophospholipase L1 (2-acylglycerophosphotidate, n-C18:0) (periplasm), EC 3.1.1.5
   1-octadecanoyl-sn-glycerol 3-phosphate + H2O -> Glycerol 3-phosphate + H+ + Octadecanoate (n-C18:0)  (periplasm)
   Genes: WP_011340112.1 or WP_011342526.1

119. Phospholipase A1 (phosphatidylglycerol, n-C18:0) (periplasm)
   H2O + Phosphatidylglycerol (dioctadecanoyl, n-C18:0) -> 2-Acyl-sn-glycero-3-phosphoglycerol (n-C18:0) + H+ + Octadecanoate (n-C18:0)  (periplasm)

120. Cardiolipin synthase (periplasmic, n-C18:1)
   2 Phosphatidylglycerol (dioctadec-11-enoyl, n-C18:1) <-> Cardiolipin (tetraoctadec-11-enoyl, n-C18:1) + Glycerol  (periplasm)
   Genes: WP_011339941.1 or WP_011340196.1 or WP_052643412.1

121. Cardiolipin hydrolase (periplasm, n-C18:1)
   Cardiolipin (tetraoctadec-11-enoyl, n-C18:1) + H2O -> H+ + 1,2-dioctadec-11-enoyl-sn-glycerol 3-phosphate + Phosphatidylglycerol (dioctadec-11-enoyl, n-C18:1)  (periplasm)

122. Phospholipase A2 (phosphatidate, n-C18:1) (periplasm)
   H2O + 1,2-dioctadec-11-enoyl-sn-glycerol 3-phosphate -> 1-octadec-11-enoyl-sn-glycerol 3-phosphate + H+ + Octadecenoate (n-C18:1)  (periplasm)

123. Lysophospholipase L1 (2-acylglycerophosphotidate, n-C18:1) (periplasm)
   1-octadec-11-enoyl-sn-glycerol 3-phosphate + H2O -> Glycerol 3-phosphate + H+ + Octadecenoate (n-C18:1)  (periplasm)
   Genes: WP_011340112.1 or WP_011342526.1

124. Phospholipase A1 (phosphatidylglycerol, n-C18:1) (periplasm)
   H2O + Phosphatidylglycerol (dioctadec-11-enoyl, n-C18:1) -> 2-Acyl-sn-glycero-3-phosphoglycerol (n-C18:1) + H+ + Octadecenoate (n-C18:1)  (periplasm)

125. Phosphatidylglycerol phosphate phosphatase (periplasm, n-C14:0)
   H2O + Phosphatidylglycerophosphate (ditetradecanoyl, n-C14:0) -> Phosphatidylglycerol (ditetradecanoyl, n-C14:0) + Phosphate  (periplasm)
   Genes: WP_011342167.1

126. Phosphatidylglycerol phosphate phosphatase (periplasm, n-C14:1)
   H2O + Phosphatidylglycerophosphate (ditetradec-7-enoyl, n-C14:1) -> Phosphatidylglycerol (ditetradec-7-enoyl, n-C14:1) + Phosphate  (periplasm)
   Genes: WP_011342167.1

127. Phosphatidylglycerol phosphate phosphatase (periplasm, n-C16:0), EC 3.1.3.27
   H2O + Phosphatidylglycerophosphate (dihexadecanoyl, n-C16:0) -> Phosphatidylglycerol (dihexadecanoyl, n-C16:0) + Phosphate  (periplasm)
   Genes: WP_011342167.1

128. Phosphatidylglycerol phosphate phosphatase (periplasm, n-C16:1), EC 3.1.3.27
   H2O + Phosphatidylglycerophosphate (dihexadec-9-enoyl, n-C16:1) -> Phosphatidylglycerol (dihexadec-9-enoyl, n-C16:1) + Phosphate  (periplasm)
   Genes: WP_011342167.1

129. Phosphatidylglycerol phosphate phosphatase (periplasm, n-C18:0), EC 3.1.3.27
   H2O + Phosphatidylglycerophosphate (dioctadecanoyl, n-C18:0) -> Phosphatidylglycerol (dioctadecanoyl, n-C18:0) + Phosphate  (periplasm)
   Genes: WP_011342167.1

130. Phosphatidylglycerol phosphate phosphatase (periplasm, n-C18:1), EC 3.1.3.27
   H2O + Phosphatidylglycerophosphate (dioctadec-11-enoyl, n-C18:1) -> Phosphatidylglycerol (dioctadec-11-enoyl, n-C18:1) + Phosphate  (periplasm)
   Genes: WP_011342167.1

131. Phospholipase A1 (phosphatidylethanolamine, n-C12:0) (periplasm)
   H2O + Phosphatidylethanolamine (didodecanoyl, n-C12:0) -> 2-Acyl-sn-glycero-3-phosphoethanolamine (n-C12:0) + Dodecanoate (n-C12:0) + H+  (periplasm)

132. Phospholipase A1 (phosphatidylethanolamine, n-C14:0) (periplasm)
   H2O + Phosphatidylethanolamine (ditetradecanoyl, n-C14:0) -> 2-Acyl-sn-glycero-3-phosphoethanolamine (n-C14:0) + H+ + Tetradecanoate (n-C14:0)  (periplasm)

133. Phospholipase A1 (phosphatidylethanolamine, n-C14:1) (periplasm)
   H2O + Phosphatidylethanolamine (ditetradec-7-enoyl, n-C14:1) -> 2-Acyl-sn-glycero-3-phosphoethanolamine (n-C14:1) + H+ + Tetradecenoate (n-C14:1)  (periplasm)

134. Phospholipase A1 (phosphatidylethanolamine, n-C16:1) (periplasm)
   H2O + Phosphatidylethanolamine (dihexadec-9enoyl, n-C16:1) -> 2-Acyl-sn-glycero-3-phosphoethanolamine (n-C16:1) + H+ + Hexadecenoate (n-C16:1)  (periplasm)

135. Phospholipase A1 (phosphatidylethanolamine, n-C18:1) (periplasm)
   H2O + Phosphatidylethanolamine (dioctadec-11-enoyl, n-C18:1) -> 2-Acyl-sn-glycero-3-phosphoethanolamine (n-C18:1) + H+ + Octadecenoate (n-C18:1)  (periplasm)

136. Phospholipase A2 (phosphatidylethanolamine, n-C16:0) (periplasm)
   H2O + Phosphatidylethanolamine (dihexadecanoyl, n-C16:0) -> 1-Acyl-sn-glycero-3-phosphoethanolamine (n-C16:0) + H+ + Hexadecanoate (n-C16:0)  (periplasm)

137. Lysophospholipase L1 (2-acylglycerophosphoethanolamine, n-C16:0) (periplasm)
   1-Acyl-sn-glycero-3-phosphoethanolamine (n-C16:0) + H2O -> Sn-Glycero-3-phosphoethanolamine + H+ + Hexadecanoate (n-C16:0)  (periplasm)
   Genes: WP_011340112.1 or WP_011342526.1

138. Phospholipase A2 (phosphatidylethanolamine, n-C18:0) (periplasm)
   H2O + Phosphatidylethanolamine (dioctadecanoyl, n-C18:0) -> 1-Acyl-sn-glycero-3-phosphoethanolamine (n-C18:0) + H+ + Octadecanoate (n-C18:0)  (periplasm)

139. Lysophospholipase L1 (2-acylglycerophosphoethanolamine, n-C18:0) (periplasm)
   1-Acyl-sn-glycero-3-phosphoethanolamine (n-C18:0) + H2O -> Sn-Glycero-3-phosphoethanolamine + H+ + Octadecanoate (n-C18:0)  (periplasm)
   Genes: WP_011340112.1 or WP_011342526.1

Genes: WP_011342556.1, WP_011342559.1, WP_041531700.1, WP_011340346.1, WP_011342441.1, WP_011340353.1, WP_011341968.1, WP_011339941.1, WP_011340196.1, WP_052643412.1, WP_011340095.1, WP_011340957.1, WP_011341286.1, WP_011342558.1, WP_081425054.1, WP_011339652.1, WP_011341598.1, WP_081425074.1, WP_011340112.1, WP_011342526.1, WP_011342167.1, WP_011341031.1, WP_011341654.1, WP_011342059.1

Subsystem: Glycerophospholipid metabolism